Lipopolysaccharide biosynthesis in Comamonas terrigena

Class: Bacterial outer membrane biogenesis. Proteins placed by automatic annotation (unreviewed entries).

Member: 3-deoxy-8-phosphooctulonate synthase (EC 2.5.1.55). Genes: kdsA (CRM82_09025, A0A2A7UU41)
  D-arabinose 5-phosphate + phosphoenolpyruvate + H2O = 3-deoxy-alpha-D-manno-2-octulosonate-8-phosphate + phosphate [RHEA:14053]
